Organism: Blastopirellula marina DSM 3645. Proteins placed by automatic annotation (unreviewed entries).

Member: aldose 1-epimerase (EC 5.1.3.3). Genes: DSM3645_13905 (A3ZWT9)
  alpha-D-glucose = beta-D-glucose [RHEA:10264]

Pathway: hexose metabolism (carbohydrate metabolism) in Blastopirellula marina DSM 3645.
